AGORA2 Yersinia enterocolitica subsp palearctica YE P4: Glycerophospholipid metabolism (part 2 of 2)
Organism: Yersinia enterocolitica subsp palearctica YE P4
207 reactions and 72 genes.

105. isotetradecanoyl-phosphatidate cytidylyltransferase, EC 2.7.7.41
   CTP + H+ + 1,2-diisotetradecanoyl-sn-glycerol 3-phosphate (12-methyl-tridecanoyl, iso-C14) -> CDP-1,2-diisotetradecanoylglycerol (12-methyl-tridecanoyl, iso-C14) + Diphosphate  (cytosol)
   Genes: YEP4_RS01135 or WP_005164047.1
   MetaNetX MNXR80503

106. isotetradecanoyl-CDPdiacylglycerolsn-glycerol-3-phosphate 3-phosphatidyltransferase, EC 2.7.8.5
   CDP-1,2-diisotetradecanoylglycerol (12-methyl-tridecanoyl, iso-C14) + Glycerol 3-phosphate -> CMP + H+ + Phosphatidylglycerophosphate (12-methyltridecanoyl, iso-C14)  (cytosol)
   Genes: WP_005160174.1 or YEP4_RS13945
   MetaNetX MNXR28718

107. isotetradecanoyl-Phosphatidylglycerophosphate phosphohydrolase, EC 3.1.3.27
   H2O + Phosphatidylglycerophosphate (12-methyltridecanoyl, iso-C14) -> Phosphatidylglycerol (12-methyltridecanoyl, iso-C14) + phosphate  (cytosol)
   Genes: (WP_005166509.1 or YEP4_RS10590) or (WP_005165842.1 or YEP4_RS15130)
   MetaNetX MNXR28724

108. isotetradecanoyl-CDPdiacylglycerol-serine O-phosphatidyltransferase, EC 2.7.8.8
   CDP-1,2-diisotetradecanoylglycerol (12-methyl-tridecanoyl, iso-C14) + L-serine -> CMP + H+ + Phosphatidylserine (12-methyl-tridecanoyl, iso-C14)  (cytosol)
   Genes: YEP4_RS10070
   MetaNetX MNXR28685

109. isotetradecanoyl-phosphatidylserine decarboxylase, EC 4.1.1.65
   H+ + Phosphatidylserine (12-methyl-tridecanoyl, iso-C14) -> CO2 + Phosphatidylethanolamine (12-methyl-tridecanoyl, iso-C14)  (cytosol)
   Genes: WP_005156446.1 or YEP4_RS03510
   MetaNetX MNXR28691

110. isopentadecanoyl-glycerol-3-phosphate O-acyltransferase, EC 2.3.1.15
   Glycerol 3-phosphate + H+ + fa3coa,Iso-C15:0 CoA Isopentadecanoyl-CoA -> 1-isopentadecanoyl-sn-glycerol 3-phosphate (13-methyl-tetradecanoyl, iso-C15) + CoA  (cytosol)
   Genes: (WP_005160822.1 or YEP4_RS07505) or (YEP4_RS08590 and YEP4_RS17500)
   MetaNetX MNXR28665

111. isopentadecanoyl-1-acylglycerol-3-phosphate O-acyltransferase, EC 2.3.1.51
   1-isopentadecanoyl-sn-glycerol 3-phosphate (13-methyl-tetradecanoyl, iso-C15) + fa3coa,Iso-C15:0 CoA Isopentadecanoyl-CoA -> CoA + H+ + 1,2-diisopentadecanoyl-sn-glycerol 3-phosphate (13-methyl-tetradecanoyl, iso-C15)  (cytosol)
   Genes: YEP4_RS08710 or WP_005160762.1
   MetaNetX MNXR28674

112. isopentadecanoyl-phosphatidate cytidylyltransferase, EC 2.7.7.41
   CTP + H+ + 1,2-diisopentadecanoyl-sn-glycerol 3-phosphate (13-methyl-tetradecanoyl, iso-C15) -> CDP-1,2-diisopentadecanoylglycerol (13-methyl-tetradecanoyl, iso-C15) + Diphosphate  (cytosol)
   Genes: YEP4_RS01135 or WP_005164047.1
   MetaNetX MNXR80504

113. isopentadecanoyl-CDPdiacylglycerolsn-glycerol-3-phosphate 3-phosphatidyltransferase, EC 2.7.8.5
   CDP-1,2-diisopentadecanoylglycerol (13-methyl-tetradecanoyl, iso-C15) + Glycerol 3-phosphate -> CMP + H+ + Phosphatidylglycerophosphate (13-methyltetradecanoyl, iso-C15)  (cytosol)
   Genes: WP_005160174.1 or YEP4_RS13945
   MetaNetX MNXR28719

114. isopentadecanoyl-Phosphatidylglycerophosphate phosphohydrolase, EC 3.1.3.27
   H2O + Phosphatidylglycerophosphate (13-methyltetradecanoyl, iso-C15) -> Phosphatidylglycerol (13-methyltetradecanoyl, iso-C15) + phosphate  (cytosol)
   Genes: (WP_005166509.1 or YEP4_RS10590) or (WP_005165842.1 or YEP4_RS15130)
   MetaNetX MNXR28725

115. isopentadecanoyl-CDPdiacylglycerol-serine O-phosphatidyltransferase, EC 2.7.8.8
   CDP-1,2-diisopentadecanoylglycerol (13-methyl-tetradecanoyl, iso-C15) + L-serine -> CMP + H+ + Phosphatidylserine (13-methyl-tetradecanoyl, iso-C15)  (cytosol)
   Genes: YEP4_RS10070
   MetaNetX MNXR28686

116. isopentadecanoyl-phosphatidylserine decarboxylase, EC 4.1.1.65
   H+ + Phosphatidylserine (13-methyl-tetradecanoyl, iso-C15) -> CO2 + Phosphatidylethanolamine (13-methyl-tetradecanoyl, iso-C15)  (cytosol)
   Genes: WP_005156446.1 or YEP4_RS03510
   MetaNetX MNXR28692

117. isohexadecanoyl-glycerol-3-phosphate O-acyltransferase, EC 2.3.1.15
   Glycerol 3-phosphate + H+ + fa6coa,Iso-C16:0 CoA Isohexadecanoyl-CoA -> 1-isohexadecanoyl-sn-glycerol 3-phosphate (14-methyl-pentadecanoyl, iso-C16) + CoA  (cytosol)
   Genes: (WP_005160822.1 or YEP4_RS07505) or (YEP4_RS17500 and YEP4_RS08590)
   MetaNetX MNXR28667

118. isohexadecanoyl-1-acylglycerol-3-phosphate O-acyltransferase, EC 2.3.1.51
   1-isohexadecanoyl-sn-glycerol 3-phosphate (14-methyl-pentadecanoyl, iso-C16) + fa6coa,Iso-C16:0 CoA Isohexadecanoyl-CoA -> CoA + H+ + 1,2-diisohexadecanoyl-sn-glycerol 3-phosphate (14-methyl-pentadecanoyl, iso-C16)  (cytosol)
   Genes: YEP4_RS08710 or WP_005160762.1
   MetaNetX MNXR28676

119. isohexadecanoyl-phosphatidate cytidylyltransferase, EC 2.7.7.41
   CTP + H+ + 1,2-diisohexadecanoyl-sn-glycerol 3-phosphate (14-methyl-pentadecanoyl, iso-C16) -> CDP-1,2-diisohexadecanoylglycerol (14-methyl-pentadecanoyl, iso-C16) + Diphosphate  (cytosol)
   Genes: YEP4_RS01135 or WP_005164047.1
   MetaNetX MNXR80506

120. isohexadecanoyl-CDPdiacylglycerolsn-glycerol-3-phosphate 3-phosphatidyltransferase, EC 2.7.8.5
   CDP-1,2-diisohexadecanoylglycerol (14-methyl-pentadecanoyl, iso-C16) + Glycerol 3-phosphate -> CMP + H+ + Phosphatidylglycerophosphate (14-methylpentadecanoyl, iso-C16)  (cytosol)
   Genes: WP_005160174.1 or YEP4_RS13945
   MetaNetX MNXR28721

121. isohexadecanoyl-Phosphatidylglycerophosphate phosphohydrolase, EC 3.1.3.27
   H2O + Phosphatidylglycerophosphate (14-methylpentadecanoyl, iso-C16) -> Phosphatidylglycerol (14-methylpentadecanoyl, iso-C16) + phosphate  (cytosol)
   Genes: (WP_005166509.1 or YEP4_RS10590) or (WP_005165842.1 or YEP4_RS15130)
   MetaNetX MNXR28727

122. isohexadecanoyl-CDPdiacylglycerol-serine O-phosphatidyltransferase, EC 2.7.8.8
   CDP-1,2-diisohexadecanoylglycerol (14-methyl-pentadecanoyl, iso-C16) + L-serine -> CMP + H+ + Phosphatidylserine (14-methyl-pentadecanoyl, iso-C16)  (cytosol)
   Genes: YEP4_RS10070
   MetaNetX MNXR28688

123. isohexadecanoyl-phosphatidylserine decarboxylase, EC 4.1.1.65
   H+ + Phosphatidylserine (14-methyl-pentadecanoyl, iso-C16) -> CO2 + Phosphatidylethanolamine (14-methyl-pentadecanoyl, iso-C16)  (cytosol)
   Genes: YEP4_RS03510 or WP_005156446.1
   MetaNetX MNXR28694

124. isoheptadecanoyl-glycerol-3-phosphate O-acyltransferase, EC 2.3.1.15
   Glycerol 3-phosphate + fa11coa, Iso-C17:0 CoA Isoheptadecanoyl-CoA -> 1-isoheptadecanoyl-sn-glycerol 3-phosphate (15-methyl-hexadecanoyl, iso-C17) + CoA  (cytosol)
   Genes: (WP_005160822.1 or YEP4_RS07505) or (YEP4_RS08590 and YEP4_RS17500)
   MetaNetX MNXR28662

125. isoheptadecanoyl-1-acylglycerol-3-phosphate O-acyltransferase, EC 2.3.1.51
   1-isoheptadecanoyl-sn-glycerol 3-phosphate (15-methyl-hexadecanoyl, iso-C17) + fa11coa, Iso-C17:0 CoA Isoheptadecanoyl-CoA -> CoA + 1,2-diisoheptadecanoyl-sn-glycerol 3-phosphate (15-methyl-hexadecanoyl, iso-C17)  (cytosol)
   Genes: WP_005160762.1 or YEP4_RS08710
   MetaNetX MNXR28672

126. isoheptadecanoyl-phosphatidate cytidylyltransferase, EC 2.7.7.41
   CTP + H+ + 1,2-diisoheptadecanoyl-sn-glycerol 3-phosphate (15-methyl-hexadecanoyl, iso-C17) -> CDP-1,2-diisoheptadecanoylglycerol (15-methyl-hexadecanoyl, iso-C17) + Diphosphate  (cytosol)
   Genes: YEP4_RS01135 or WP_005164047.1
   MetaNetX MNXR80501

127. isoheptadecanoyl-CDPdiacylglycerolsn-glycerol-3-phosphate 3-phosphatidyltransferase, EC 2.7.8.5
   CDP-1,2-diisoheptadecanoylglycerol (15-methyl-hexadecanoyl, iso-C17) + Glycerol 3-phosphate -> CMP + H+ + Phosphatidylglycerophosphate (15-methyl-hexadecanoyl, iso-C17)  (cytosol)
   Genes: YEP4_RS13945 or WP_005160174.1
   MetaNetX MNXR28716

128. isoheptadecanoyl-Phosphatidylglycerophosphate phosphohydrolase, EC 3.1.3.27
   H2O + Phosphatidylglycerophosphate (15-methyl-hexadecanoyl, iso-C17) -> Phosphatidylglycerol (15-methyl-hexadecanoyl, iso-C17) + phosphate  (cytosol)
   Genes: (YEP4_RS10590 or WP_005166509.1) or (WP_005165842.1 or YEP4_RS15130)
   MetaNetX MNXR28722

129. isoheptadecanoyl-CDPdiacylglycerol-serine O-phosphatidyltransferase, EC 2.7.8.8
   CDP-1,2-diisoheptadecanoylglycerol (15-methyl-hexadecanoyl, iso-C17) + L-serine -> CMP + H+ + Phosphatidylserine (15-methyl-hexadecanoyl, iso-C17)  (cytosol)
   Genes: YEP4_RS10070
   MetaNetX MNXR28683

130. isoheptadecanoyl-phosphatidylserine decarboxylase, EC 4.1.1.65
   H+ + Phosphatidylserine (15-methyl-hexadecanoyl, iso-C17) -> CO2 + Phosphatidylethanolamine (15-methyl-hexadecanoyl, iso-C17)  (cytosol)
   Genes: WP_005156446.1 or YEP4_RS03510
   MetaNetX MNXR28689

131. Glycerol-3-Phosphate Dehydrogenase (NAD), EC 1.1.1.94
   Glycerol 3-phosphate + NAD+ <-> Dihydroxyacetone phosphate + H+ + NADH  (cytosol)
   Genes: YEP4_RS06970 or YEP4_RS06970
   MetaNetX MNXR2438

132. Alkaline Phosphatase, EC 3.1.3.1
   Dihydroxyacetone phosphate + H2O -> glycerone + phosphate  (cytosol)
   Genes: (YEP4_RS19015 or WP_005160894.1 or YEP4_RS15735) or WP_005161096.1
   MetaNetX MNXR662

133. Acyl-CoA:glycerone-phosphate O-acyltransferase
   Acyl coenzyme A + Dihydroxyacetone phosphate <-> 1-acylglycerone 3-phosphate(2-) + CoA + H+  (cytosol)
   Genes: WP_005165464.1 or YEP4_RS07400

134. glycerol-3-phosphate dehydrogenase (NADP), EC 1.1.1.94
   Glycerol 3-phosphate + NADP+ -> Dihydroxyacetone phosphate + H+ + NADPH  (cytosol)
   Genes: YEP4_RS06970 or YEP4_RS06970
   Rhea 11099; KEGG R00844; MetaNetX MNXR99877

135. glycerol-3-phosphate dehydrogenase (ubiquinone-8), EC 1.1.99.5
   Glycerol 3-phosphate + Ubiquinone-8 -> Dihydroxyacetone phosphate + Ubiquinol-8  (cytosol)
   Genes: WP_005157493.1
   MetaNetX MNXR69074

136. glycerol-3-phosphate dehydrogenase (menaquinone-8), EC 1.1.99.5
   Glycerol 3-phosphate + Menaquinone 8 -> Dihydroxyacetone phosphate + Menaquinol 8  (cytosol)
   Genes: YEP4_RS05500 or (YEP4_RS04435 and (YEP4_RS04430 or WP_005163970.1))
   MetaNetX MNXR26706

137. glycerol-3-phosphate dehydrogenase (demethylmenaquinone-8), EC 1.1.99.5
   2-Demethylmenaquinone 8 + Glycerol 3-phosphate -> 2-Demethylmenaquinol 8 + Dihydroxyacetone phosphate  (cytosol)
   Genes: YEP4_RS05500 or ((YEP4_RS04430 or WP_005163970.1) and YEP4_RS04435)
   MetaNetX MNXR69075

138. glycerol 3 phosphate dehydrogenase FAD irreversible
   FAD + Glycerol 3-phosphate -> Dihydroxyacetone phosphate + FADH2  (cytosol)
   Genes: (WP_005163970.1 or YEP4_RS04430) or YEP4_RS05500 or YEP4_RS04435 or WP_005157493.1

139. Glycerophosphodiester glycerophosphohydrolase
   Glycerophosphodiester + H2O <-> Glycerol 3-phosphate + H+ + alcohol  (cytosol)
   Genes: WP_005161306.1

140. Phosphatidylserine syntase (n-C14:0), EC 2.7.8.8
   CDP-1,2-ditetradecanoylglycerol + L-serine -> CMP + H+ + phosphatidylserine (ditetradecanoyl, n-C14:0)  (cytosol)
   Genes: YEP4_RS10070
   MetaNetX MNXR69813

141. Phosphatidylserine decarboxylase (n-C14:0), EC 4.1.1.65
   H+ + phosphatidylserine (ditetradecanoyl, n-C14:0) -> CO2 + phosphatidylethanolamine (ditetradecanoyl, n-C14:0)  (cytosol)
   Genes: YEP4_RS03510 or WP_005156446.1
   MetaNetX MNXR69802

142. N-Acyl-L-amino-acid amidohydrolase
   N-Acyl-L-amino acid + H2O <-> R total + H+ + L-2-Amino acid  (cytosol)
   Genes: WP_005165671.1

143. 6-carboxyhexanoate-CoA ligase, EC 6.2.1.14
   ATP + CoA + Pimelate -> AMP + Pimeloyl-CoA + Diphosphate  (cytosol)
   MetaNetX MNXR1141

144. Choline Phosphate Cytididyltransferase, EC 2.7.7.15
   choline phosphate(1-) + CTP + H+ -> CDPcholine + Diphosphate  (cytosol)
   Genes: WP_071598600.1
   Rhea 19000; KEGG R01890; MetaNetX MNXR96686

145. CDPcholine:1-alkenyl-2-acylglycerol cholinephosphotransferase
   1-Alkenyl-2-acylglycerol + CDPcholine <-> Choline plasmalogen + CMP + H+  (cytosol)
   Genes: WP_005157619.1

146. Choline-Phosphate Cytidylyltransferase, EC 2.7.7.15
   CTP + H+ + N-Trimethyl-2-aminoethylphosphonate -> CMP-N-trimethyl-2-aminoethylphosphonate + Diphosphate  (cytosol)
   Genes: WP_071598600.1

147. diacylglycerol kinase (n-C12:0), EC 2.7.1.107
   1,2-Diacyl-sn-glycerol (didodecanoyl, n-C12:0) + ATP -> ADP + H+ + 1,2-didodecanoyl-sn-glycerol 3-phosphate  (cytosol)
   Genes: YEP4_RS07510 or WP_005165710.1
   MetaNetX MNXR94179

148. diacylglycerol kinase (n-C14:0), EC 2.7.1.107
   1,2-Diacyl-sn-glycerol (ditetradecanoyl, n-C14:0) + ATP -> ADP + H+ + 1,2-ditetradecanoyl-sn-glycerol 3-phosphate  (cytosol)
   Genes: YEP4_RS07510 or WP_005165710.1
   MetaNetX MNXR94180

149. diacylglycerol kinase (n-C14:1), EC 2.7.1.107
   1,2-Diacyl-sn-glycerol (ditetradec-7-enoyl, n-C14:1) + ATP -> ADP + H+ + 1,2-ditetradec-7-enoyl-sn-glycerol 3-phosphate  (cytosol)
   Genes: YEP4_RS07510 or WP_005165710.1
   MetaNetX MNXR94181

150. diacylglycerol kinase (n-C16:0), EC 2.7.1.107
   1,2-Diacyl-sn-glycerol (dihexadecanoyl, n-C16:0) + ATP -> ADP + H+ + 1,2-dihexadecanoyl-sn-glycerol 3-phosphate  (cytosol)
   Genes: YEP4_RS07510 or WP_005165710.1
   MetaNetX MNXR82117

151. diacylglycerol kinase (n-C16:1), EC 2.7.1.107
   1,2-Diacyl-sn-glycerol (dihexadec-9-enoyl, n-C16:1) + ATP -> ADP + H+ + 1,2-dihexadec-9-enoyl-sn-glycerol 3-phosphate  (cytosol)
   Genes: WP_005165710.1 or YEP4_RS07510
   MetaNetX MNXR94182

152. diacylglycerol kinase (n-C18:0), EC 2.7.1.107
   1,2-Diacyl-sn-glycerol (dioctadecanoyl, n-C18:0) + ATP -> ADP + H+ + 1,2-dioctadecanoyl-sn-glycerol 3-phosphate  (cytosol)
   Genes: YEP4_RS07510 or WP_005165710.1
   MetaNetX MNXR94183

153. diacylglycerol kinase (n-C18:1), EC 2.7.1.107
   1,2-Diacyl-sn-glycerol (dioctadec-11-enoyl, n-C18:1) + ATP -> ADP + H+ + 1,2-dioctadec-11-enoyl-sn-glycerol 3-phosphate  (cytosol)
   Genes: WP_005165710.1 or YEP4_RS07510
   MetaNetX MNXR94184

154. Ethanolamine-Phosphate Cytidylyltransferase, EC 2.7.7.14
   (2-Aminoethyl)phosphonate + CTP + H+ -> CMP-2-aminoethylphosphonate + Diphosphate  (cytosol)
   Genes: YEP4_RS11285

155. Glycerol 1,2-cyclic phosphate 2-glycerophosphohydrolase
   Glycerol 1,2-cyclic phosphate + H2O <-> DL-Glyceryl 1-phosphate  (cytosol)
   Genes: WP_005161306.1

156. Glycerophosphodiester Phosphodiesterase (Glycerophosphocholine), EC 3.1.4.2, 3.1.4.46
   sn-Glycero-3-phosphocholine + H2O -> Choline + Glycerol 3-phosphate + H+  (cytosol)
   Genes: (YEP4_RS04270 or WP_005163903.1 or WP_005163980.1 or YEP4_RS14275 or WP_005160498.1 or YEP4_RS10315) or YEP4_RS04445 or WP_005161306.1
   Rhea 16064; KEGG R01030; MetaNetX MNXR100410

157. Choline dehydrogenase (NADP)
   Choline + NADP+ <-> betaine aldehyde + H+ + NADPH  (cytosol)
   Genes: WP_005159767.1 or YEP4_RS14925

158. Phosphatidylcholine:Sterol O-Acyltransferase, EC 2.3.1.43
   cholesterol + Phosphatidylcholine -> lysophosphatidylcholine + cholesterol ester  (cytosol)
   Genes: WP_005158954.1 or YEP4_RS11810
   Rhea 21207; KEGG R02114

159. Lysolecithin 2,3-acylmutase
   2-Acyl-Sn-Glycero-3-Phosphocholine <-> lysophosphatidylcholine  (cytosol)
   Genes: YEP4_RS03195 or WP_005156280.1

160. anteisoheptadecanoyl-Diacylglycerol kinase, EC 2.7.1.107
   1,2-Dianteisoheptadecanoyl-sn-glycerol + ATP -> ADP + H+ + 1,2-dianteisoheptadecanoyl-sn-glycerol 3-phosphate (14-methyl-hexadecanoyl, anteiso-C17)  (cytosol)
   Genes: WP_005165710.1 or YEP4_RS07510
   MetaNetX MNXR28711

161. anteisopentadecanoyl-Diacylglycerol kinase, EC 2.7.1.107
   1,2-Dianteisopentadecanoyl-sn-glycerol + ATP -> ADP + H+ + 1,2-dianteisopentadecanoyl-sn-glycerol 3-phosphate (12-methyl-tetradecanoyl, anteiso-C15)  (cytosol)
   Genes: WP_005165710.1 or YEP4_RS07510
   MetaNetX MNXR28714

162. isoheptadecanoyl-Diacylglycerol kinase, EC 2.7.1.107
   1,2-Diisoheptadecanoyl-sn-glycerol + ATP -> ADP + H+ + 1,2-diisoheptadecanoyl-sn-glycerol 3-phosphate (15-methyl-hexadecanoyl, iso-C17)  (cytosol)
   Genes: WP_005165710.1 or YEP4_RS07510
   MetaNetX MNXR28710

163. isohexadecanoyl-Diacylglycerol kinase, EC 2.7.1.107
   1,2-Diisohexadecanoyl-sn-glycerol + ATP -> ADP + H+ + 1,2-diisohexadecanoyl-sn-glycerol 3-phosphate (14-methyl-pentadecanoyl, iso-C16)  (cytosol)
   Genes: WP_005165710.1 or YEP4_RS07510
   MetaNetX MNXR28715

164. isopentadecanoyl-Diacylglycerol kinase, EC 2.7.1.107
   1,2-Diisopentadecanoyl-sn-glycerol + ATP -> ADP + H+ + 1,2-diisopentadecanoyl-sn-glycerol 3-phosphate (13-methyl-tetradecanoyl, iso-C15)  (cytosol)
   Genes: YEP4_RS07510 or WP_005165710.1
   MetaNetX MNXR28713

165. isotetradecanoyl-Diacylglycerol kinase, EC 2.7.1.107
   1,2-Diisotetradecanoyl-sn-glycerol + ATP -> ADP + H+ + 1,2-diisotetradecanoyl-sn-glycerol 3-phosphate (12-methyl-tridecanoyl, iso-C14)  (cytosol)
   Genes: YEP4_RS07510 or WP_005165710.1
   MetaNetX MNXR28712

166. Lysophospholipase L1 (2-acylglycerophosphoethanolamine, n-C12:0), EC 3.1.1.5
   1-Acyl-sn-glycero-3-phosphoethanolamine (n-C12:0) + H2O -> laurate + sn-Glycero-3-phosphoethanolamine + H+  (cytosol)
   Genes: YEP4_RS04460 or WP_005166224.1
   MetaNetX MNXR94194

167. Glycerophosphodiester phosphodiesterase (Glycerophosphoethanolamine), EC 3.1.4.46
   sn-Glycero-3-phosphoethanolamine + H2O -> Ethanolamine + Glycerol 3-phosphate + H+  (cytosol)
   Genes: (YEP4_RS04270 or YEP4_RS14275 or WP_005163980.1 or WP_005163903.1 or YEP4_RS10315 or WP_005160498.1) or YEP4_RS04445 or WP_005161306.1
   MetaNetX MNXR2803

168. Lysophospholipase L1 (2-acylglycerophosphoethanolamine, n-C14:0), EC 3.1.1.5
   1-Acyl-sn-glycero-3-phosphoethanolamine (n-C14:0) + H2O -> sn-Glycero-3-phosphoethanolamine + H+ + tetradecanoate (n-C14:0)  (cytosol)
   Genes: YEP4_RS04460 or WP_005166224.1
   MetaNetX MNXR3277

169. Lysophospholipase L1 (2-acylglycerophosphoethanolamine, n-C14:1), EC 3.1.1.5
   1-Acyl-sn-glycero-3-phosphoethanolamine (n-C14:1) + H2O -> sn-Glycero-3-phosphoethanolamine + H+ + tetradecenoate (n-C14:1)  (cytosol)
   Genes: WP_005166224.1 or YEP4_RS04460
   MetaNetX MNXR94195

170. Lysophospholipase L1 (2-acylglycerophosphoethanolamine, n-C16:0), EC 3.1.1.5
   1-Acyl-sn-glycero-3-phosphoethanolamine (n-C16:0) + H2O -> sn-Glycero-3-phosphoethanolamine + H+ + Hexadecanoate (n-C16:0)  (cytosol)
   Genes: WP_005166224.1 or YEP4_RS04460
   MetaNetX MNXR3279

171. Lysophospholipase L1 (2-acylglycerophosphoethanolamine, n-C16:1), EC 3.1.1.5
   1-Acyl-sn-glycero-3-phosphoethanolamine (n-C16:1) + H2O -> sn-Glycero-3-phosphoethanolamine + H+ + Hexadecenoate (n-C16:1)  (cytosol)
   Genes: WP_005166224.1 or YEP4_RS04460
   MetaNetX MNXR94196

172. Lysophospholipase L1 (2-acylglycerophosphoethanolamine, n-C18:0), EC 3.1.1.5
   1-Acyl-sn-glycero-3-phosphoethanolamine (n-C18:0) + H2O -> sn-Glycero-3-phosphoethanolamine + H+ + octadecanoate (n-C18:0)  (cytosol)
   Genes: YEP4_RS04460 or WP_005166224.1
   MetaNetX MNXR80382

173. Lysophospholipase L1 (2-acylglycerophosphoethanolamine, n-C18:1), EC 3.1.1.5
   1-Acyl-sn-glycero-3-phosphoethanolamine (n-C18:1) + H2O -> sn-Glycero-3-phosphoethanolamine + H+ + octadecenoate (n-C18:1)  (cytosol)
   Genes: WP_005166224.1 or YEP4_RS04460
   MetaNetX MNXR80383

174. Lysophospholipase L1 (2-acylglycerophosphoglycerol, n-C12:0), EC 3.1.1.5
   1-Acyl-sn-glycero-3-phosphoglycerol (n-C12:0) + H2O -> laurate + Glycerophosphoglycerol + H+  (cytosol)
   Genes: WP_005166224.1 or YEP4_RS04460
   MetaNetX MNXR94197

175. Glycerophosphodiester phosphodiesterase (Glycerophosphoglycerol), EC 3.1.4.46
   Glycerophosphoglycerol + H2O -> Glycerol 3-phosphate + Glycerol + H+  (cytosol)
   Genes: (WP_005160498.1 or YEP4_RS10315 or YEP4_RS04270 or WP_005163980.1 or WP_005163903.1 or YEP4_RS14275) or YEP4_RS04445
   MetaNetX MNXR69183

176. Lysophospholipase L1 (2-acylglycerophosphoglycerol, n-C14:0), EC 3.1.1.5
   1-Acyl-sn-glycero-3-phosphoglycerol (n-C14:0) + H2O -> Glycerophosphoglycerol + H+ + tetradecanoate (n-C14:0)  (cytosol)
   Genes: WP_005166224.1 or YEP4_RS04460
   MetaNetX MNXR94198

177. Lysophospholipase L1 (2-acylglycerophosphoglycerol, n-C14:1), EC 3.1.1.5
   1-Acyl-sn-glycero-3-phosphoglycerol (n-C14:1) + H2O -> Glycerophosphoglycerol + H+ + tetradecenoate (n-C14:1)  (cytosol)
   Genes: WP_005166224.1 or YEP4_RS04460
   MetaNetX MNXR94199

178. Lysophospholipase L1 (2-acylglycerophosphoglycerol, n-C16:0), EC 3.1.1.5
   1-Acyl-sn-glycero-3-phosphoglycerol (n-C16:0) + H2O -> Glycerophosphoglycerol + H+ + Hexadecanoate (n-C16:0)  (cytosol)
   Genes: YEP4_RS04460 or WP_005166224.1
   MetaNetX MNXR94200

179. Lysophospholipase L1 (2-acylglycerophosphoglycerol, n-C16:1), EC 3.1.1.5
   1-Acyl-sn-glycero-3-phosphoglycerol (n-C16:1) + H2O -> Glycerophosphoglycerol + H+ + Hexadecenoate (n-C16:1)  (cytosol)
   Genes: WP_005166224.1 or YEP4_RS04460
   MetaNetX MNXR94201

180. Lysophospholipase L1 (2-acylglycerophosphoglycerol, n-C18:0), EC 3.1.1.5
   1-Acyl-sn-glycero-3-phosphoglycerol (n-C18:0) + H2O -> Glycerophosphoglycerol + H+ + octadecanoate (n-C18:0)  (cytosol)
   Genes: YEP4_RS04460 or WP_005166224.1
   MetaNetX MNXR94202

181. Lysophospholipase L1 (2-acylglycerophosphoglycerol, n-C18:1), EC 3.1.1.5
   1-Acyl-sn-glycero-3-phosphoglycerol (n-C18:1) + H2O -> Glycerophosphoglycerol + H+ + octadecenoate (n-C18:1)  (cytosol)
   Genes: YEP4_RS04460 or WP_005166224.1
   MetaNetX MNXR69346

182. Lysophospholipase L2 (2-acylglycerophosphotidate, n-C12:0), EC 3.1.1.5
   2-dodecanoyl-sn-glycerol 3-phosphate + H2O -> laurate + Glycerol 3-phosphate + 2 H+  (cytosol)
   Genes: YEP4_RS04460 or WP_005166224.1
   MetaNetX MNXR69347

183. Lysophospholipase L2 (2-acylglycerophosphotidate, n-C14:0), EC 3.1.1.5
   2-tetradecanoyl-sn-glycerol 3-phosphate + H2O -> Glycerol 3-phosphate + 2 H+ + tetradecanoate (n-C14:0)  (cytosol)
   Genes: WP_005166224.1 or YEP4_RS04460
   MetaNetX MNXR69348

184. Lysophospholipase L2 (2-acylglycerophosphotidate, n-C14:1), EC 3.1.1.5
   2-tetradec-7-enoyl-sn-glycerol 3-phosphate + H2O -> Glycerol 3-phosphate + 2 H+ + tetradecenoate (n-C14:1)  (cytosol)
   Genes: WP_005166224.1 or YEP4_RS04460
   MetaNetX MNXR69349

185. Lysophospholipase L2 (2-acylglycerophosphotidate, n-C16:0), EC 3.1.1.5
   2-hexadecanoyl-sn-glycerol 3-phosphate + H2O -> Glycerol 3-phosphate + 2 H+ + Hexadecanoate (n-C16:0)  (cytosol)
   Genes: YEP4_RS04460 or WP_005166224.1
   MetaNetX MNXR83224

186. Lysophospholipase L2 (2-acylglycerophosphotidate, n-C16:1), EC 3.1.1.5
   2-hexadec-9-enoyl-sn-glycerol 3-phosphate + H2O -> Glycerol 3-phosphate + 2 H+ + Hexadecenoate (n-C16:1)  (cytosol)
   Genes: WP_005166224.1 or YEP4_RS04460
   MetaNetX MNXR80385

187. Lysophospholipase L2 (2-acylglycerophosphotidate, n-C18:0), EC 3.1.1.5
   2-octadecanoyl-sn-glycerol 3-phosphate + H2O -> Glycerol 3-phosphate + 2 H+ + octadecanoate (n-C18:0)  (cytosol)
   Genes: WP_005166224.1 or YEP4_RS04460
   MetaNetX MNXR83225

188. Lysophospholipase L2 (2-acylglycerophosphotidate, n-C18:1), EC 3.1.1.5
   2-octadec-11-enoyl-sn-glycerol 3-phosphate + H2O -> Glycerol 3-phosphate + 2 H+ + octadecenoate (n-C18:1)  (cytosol)
   Genes: WP_005166224.1 or YEP4_RS04460
   MetaNetX MNXR69352

189. Lysophospholipase L2 (2-acylglycerophosphoethanolamine, n-C12:0), EC 3.1.1.5
   2-Acyl-sn-glycero-3-phosphoethanolamine (n-C12:0) + H2O -> laurate + sn-Glycero-3-phosphoethanolamine + H+  (cytosol)
   Genes: WP_005166224.1 or YEP4_RS04460
   MetaNetX MNXR94217

190. Lysophospholipase L2 (2-acylglycerophosphoethanolamine, n-C14:0), EC 3.1.1.5
   2-Acyl-sn-glycero-3-phosphoethanolamine (n-C14:0) + H2O -> sn-Glycero-3-phosphoethanolamine + H+ + tetradecanoate (n-C14:0)  (cytosol)
   Genes: YEP4_RS04460 or WP_005166224.1
   MetaNetX MNXR3312

191. Lysophospholipase L2 (2-acylglycerophosphoethanolamine, n-C14:1), EC 3.1.1.5
   2-Acyl-sn-glycero-3-phosphoethanolamine (n-C14:1) + H2O -> sn-Glycero-3-phosphoethanolamine + H+ + tetradecenoate (n-C14:1)  (cytosol)
   Genes: WP_005166224.1 or YEP4_RS04460
   MetaNetX MNXR94218

192. Lysophospholipase L2 (2-acylglycerophosphoethanolamine, n-C16:0), EC 3.1.1.5
   2-Acyl-sn-glycero-3-phosphoethanolamine (n-C16:0) + H2O -> sn-Glycero-3-phosphoethanolamine + H+ + Hexadecanoate (n-C16:0)  (cytosol)
   Genes: WP_005166224.1 or YEP4_RS04460
   MetaNetX MNXR69370

193. Lysophospholipase L2 (2-acylglycerophosphoethanolamine, n-C16:1), EC 3.1.1.5
   2-Acyl-sn-glycero-3-phosphoethanolamine (n-C16:1) + H2O -> sn-Glycero-3-phosphoethanolamine + H+ + Hexadecenoate (n-C16:1)  (cytosol)
   Genes: YEP4_RS04460 or WP_005166224.1
   MetaNetX MNXR94219

194. Lysophospholipase L2 (2-acylglycerophosphoethanolamine, n-C18:0), EC 3.1.1.5
   2-Acyl-sn-glycero-3-phosphoethanolamine (n-C18:0) + H2O -> sn-Glycero-3-phosphoethanolamine + H+ + octadecanoate (n-C18:0)  (cytosol)
   Genes: WP_005166224.1 or YEP4_RS04460
   MetaNetX MNXR69371

195. Lysophospholipase L2 (2-acylglycerophosphoethanolamine, n-C18:1), EC 3.1.1.5
   2-Acyl-sn-glycero-3-phosphoethanolamine (n-C18:1) + H2O -> sn-Glycero-3-phosphoethanolamine + H+ + octadecenoate (n-C18:1)  (cytosol)
   Genes: WP_005166224.1 or YEP4_RS04460
   MetaNetX MNXR94220

196. Lysophospholipase L2 (2-acylglycerophosphoglycerol, n-C12:0), EC 3.1.1.5
   2-Acyl-sn-glycero-3-phosphoglycerol (n-C12:0) + H2O -> laurate + Glycerophosphoglycerol + H+  (cytosol)
   Genes: YEP4_RS04460 or WP_005166224.1
   MetaNetX MNXR94221

197. Lysophospholipase L2 (2-acylglycerophosphoglycerol, n-C14:0), EC 3.1.1.5
   2-Acyl-sn-glycero-3-phosphoglycerol (n-C14:0) + H2O -> Glycerophosphoglycerol + H+ + tetradecanoate (n-C14:0)  (cytosol)
   Genes: WP_005166224.1 or YEP4_RS04460
   MetaNetX MNXR94222

198. Lysophospholipase L2 (2-acylglycerophosphoglycerol, n-C14:1), EC 3.1.1.5
   2-Acyl-sn-glycero-3-phosphoglycerol (n-C14:1) + H2O -> Glycerophosphoglycerol + H+ + tetradecenoate (n-C14:1)  (cytosol)
   Genes: WP_005166224.1 or YEP4_RS04460
   MetaNetX MNXR94223

199. Lysophospholipase L2 (2-acylglycerophosphoglycerol, n-C16:0), EC 3.1.1.5
   2-Acyl-sn-glycero-3-phosphoglycerol (n-C16:0) + H2O -> Glycerophosphoglycerol + H+ + Hexadecanoate (n-C16:0)  (cytosol)
   Genes: WP_005166224.1 or YEP4_RS04460
   MetaNetX MNXR94224

200. Lysophospholipase L2 (2-acylglycerophosphoglycerol, n-C16:1), EC 3.1.1.5
   2-Acyl-sn-glycero-3-phosphoglycerol (n-C16:1) + H2O -> Glycerophosphoglycerol + H+ + Hexadecenoate (n-C16:1)  (cytosol)
   Genes: WP_005166224.1 or YEP4_RS04460
   MetaNetX MNXR94225

201. Lysophospholipase L2 (2-acylglycerophosphoglycerol, n-C18:0), EC 3.1.1.5
   2-Acyl-sn-glycero-3-phosphoglycerol (n-C18:0) + H2O -> Glycerophosphoglycerol + H+ + octadecanoate (n-C18:0)  (cytosol)
   Genes: WP_005166224.1 or YEP4_RS04460
   MetaNetX MNXR94226

202. Lysophospholipase L2 (2-acylglycerophosphoglycerol, n-C18:1), EC 3.1.1.5
   2-Acyl-sn-glycero-3-phosphoglycerol (n-C18:1) + H2O -> Glycerophosphoglycerol + H+ + octadecenoate (n-C18:1)  (cytosol)
   Genes: YEP4_RS04460 or WP_005166224.1
   MetaNetX MNXR94227

203. Serine-phosphoethanolamine ethanolaminephosphohydrolase
   H2O + Serine phosphoethanolamine <-> O-phosphonatoethanaminium(1-) + H+ + L-serine  (cytosol)
   Genes: YEP4_RS11540 or YEP4_RS08675 or WP_005163397.1

204. Phosphoethanolamine Cytidyltransferase, EC 2.7.7.14
   CTP + O-phosphonatoethanaminium(1-) + H+ -> CDP-ethanolamine(1-) + Diphosphate  (cytosol)
   Genes: YEP4_RS11285
   Rhea 24595; KEGG R02038; MetaNetX MNXR102498

205. Alkyl Acylglycerol Phosphoethanolamine Transferase
   1-alkyl 2-acylglycerol + CDP-ethanolamine(1-) + H+ -> 1-alkyl 2-acylglycerol 3-phosphoethanolamine + CMP + H2O  (cytosol)
   Genes: YEP4_RS02095 or WP_005156870.1

206. S-Adenosyl-L-Methionine:Ethanolamine-Phosphate N-Methyltransferase, EC 2.1.1.103
   S-Adenosyl-L-methionine + O-phosphonatoethanaminium(1-) <-> N-methylethanolaminium phosphate(1-) + S-Adenosyl-L-homocysteine + H+  (cytosol)
   Genes: WP_005166100.1 or WP_016266571.1 or WP_005157725.1
   KEGG R02037; MetaNetX MNXR105345

207. CTP:N-methylethanolamine-phosphate cytidylyltransferase
   N-methylethanolaminium phosphate(1-) + CTP + H+ <-> CDP-N-methylethanolamine + Diphosphate  (cytosol)
   Genes: YEP4_RS09620 or WP_005163297.1